One subsystem of AGORA2 Alistipes onderdonkii ERR2230089, a genome-scale metabolic model of Alistipes onderdonkii ERR2230089, version 2.01: 8 reactions and 4 genes.

- dCMP + H2O + H+ ⇌ dUMP + Ammonium in the cytosol. DCMP Deaminase (EC 3.5.4.12), encoded by ERR2230089.contigs.RAST.CDS.3011. Rhea 22927; KEGG R01663; MetaNetX MNXR97185.
- dUMP + H2O → Deoxyuridine + phosphate in the cytosol. 5-Nucleotidase (dUMP) (EC 3.1.3.5, 3.1.3.89), encoded by ERR2230089.contigs.RAST.CDS.2492 or ERR2230089.contigs.RAST.CDS.1756. Rhea 29358; KEGG R02102; MetaNetX MNXR102028.
- H2O + UMP → phosphate + Uridine in the cytosol. 5-Nucleotidase (UMP) (EC 3.1.3.5), encoded by ERR2230089.contigs.RAST.CDS.2492. Rhea 29362; KEGG R00963; MetaNetX MNXR102032.
- dCMP + H2O → Deoxycytidine + phosphate in the cytosol. 5-Nucleotidase (dCMP) (EC 3.1.3.5, 3.1.3.89), encoded by ERR2230089.contigs.RAST.CDS.2492. Rhea 29366; KEGG R01664; MetaNetX MNXR102033.
- Deoxycytidine + H2O + H+ → Deoxyuridine + Ammonium in the cytosol. Deoxycytidine Deaminase (EC 3.5.4.5), encoded by ERR2230089.contigs.RAST.CDS.1721. Rhea 13436; KEGG R02485; MetaNetX MNXR97207.
- CMP + H2O → Cytidine + phosphate in the cytosol. 5-Nucleotidase (CMP) (EC 3.1.3.5, 3.1.3.91), encoded by ERR2230089.contigs.RAST.CDS.2492. Rhea 29370; KEGG R00511; MetaNetX MNXR102034.
- Cytidine + H2O + H+ → Ammonium + Uridine in the cytosol. Cytidine Deaminase (EC 3.5.4.5), encoded by ERR2230089.contigs.RAST.CDS.1721. Rhea 16072; KEGG R01878; MetaNetX MNXR97039.
- dTMP + H2O → phosphate + Thymidine in the cytosol. 5-Nucleotidase (dTMP) (EC 3.1.3.35, 3.1.3.5, 3.1.3.89), encoded by ERR2230089.contigs.RAST.CDS.2492. Rhea 11083; KEGG R01569; MetaNetX MNXR102035.

Genes: ERR2230089.contigs.RAST.CDS.1721, ERR2230089.contigs.RAST.CDS.3011, ERR2230089.contigs.RAST.CDS.2492, ERR2230089.contigs.RAST.CDS.1756

Subsystem: Pyrimidine catabolism